NAD Metabolism in Peptoniphilus rhinitidis 1 13
Subsystem of EMBL GEMs Peptoniphilus rhinitidis 1 13, a genome-scale metabolic model of Peptoniphilus rhinitidis 1 13. It holds 6 reactions and 3 genes.
The model file names no subsystems; reactions are grouped by the subsystem or pathway that their identifiers have in BiGG, VMH, KEGG or MetaCyc, so a group may be only a fragment of its pathway.

1. Nicotinate-mononucleotide adenylyltransferase, EC 6.3.5.1
   ATP + Deamino-NAD+ + L-Glutamine + H2O => AMP + L-Glutamate + H+ + NAD+ + Diphosphate  (cytosol)
   Genes: WP_010244248.1

2. Nicotinamide ribonucleotide phosphohydrolase, EC 3.1.3.5
   H2O + NMN => Phosphate + N Ribosylnicotinamide C11H15N2O5  (cytosol)
   Genes: WP_010245238.1

3. Purine nucleoside phosphorylase, EC 2.4.2.1
   Phosphate + N Ribosylnicotinamide C11H15N2O5 <=> H+ + Nicotinamide + Alpha-D-Ribose 1-phosphate  (cytosol)
   Genes: WP_010242168.1

4. Nucleotide phosphatase, EC 2.4.2.1
   H+ + Nicotinate + Alpha-D-Ribose 1-phosphate => Phosphate + Nicotinate D-ribonucleoside  (cytosol)
   Genes: WP_010242168.1

5. Nicotinate D-ribonucleotide synthase (ATP), EC 2.7.1.173
   ATP + Nicotinate D-ribonucleoside => ADP + H+ + Nicotinate D-ribonucleotide  (cytosol)

6. 5'-nucleotidase, EC 3.1.3.5
   H2O + Nicotinate D-ribonucleotide => Phosphate + Nicotinate D-ribonucleoside  (cytosol)
   Genes: WP_010245238.1

Genes: WP_010244248.1, WP_010245238.1, WP_010242168.1